L-lysine biosynthesis via DAP pathway in Spirosoma endbachense

Class: Amino-acid biosynthesis. Proteins placed by automatic annotation (unreviewed entries).

Sub-pathway: (S)-tetrahydrodipicolinate from L-aspartate
Step 1 of 4: aspartate kinase (EC 2.7.2.4). Genes: GJR95_28490 (A0A6P1VZZ1), GJR95_30505 (A0A6P1W2F2)
  L-aspartate + ATP = 4-phospho-L-aspartate + ADP [RHEA:23776]
Step 1 of 4: aspartate kinase (EC 2.7.2.4); homoserine dehydrogenase (EC 1.1.1.3). Genes: thrA (GJR95_05985, A0A6P1WBQ0)
  L-aspartate + ATP = 4-phospho-L-aspartate + ADP [RHEA:23776]
  L-homoserine + NAD(+) = L-aspartate 4-semialdehyde + NADH + H(+) [RHEA:15757]
  L-homoserine + NADP(+) = L-aspartate 4-semialdehyde + NADPH + H(+) [RHEA:15761]
Step 2 of 4: aspartate-semialdehyde dehydrogenase (EC 1.2.1.11). Genes: asd (GJR95_27435, A0A6P1W445)
  L-aspartate 4-semialdehyde + phosphate + NADP(+) = 4-phospho-L-aspartate + NADPH + H(+) [RHEA:24284]
Step 3 of 4: 4-hydroxy-tetrahydrodipicolinate synthase (EC 4.3.3.7). Genes: dapA (GJR95_40440, A0A6P1W7P5)
  L-aspartate 4-semialdehyde + pyruvate = (2S,4S)-4-hydroxy-2,3,4,5-tetrahydrodipicolinate + H2O + H(+) [RHEA:34171]
Step 4 of 4: 4-hydroxy-tetrahydrodipicolinate reductase (EC 1.17.1.8). Genes: dapB (GJR95_33020, A0A6P1W677)
  (S)-2,3,4,5-tetrahydrodipicolinate + NAD(+) + H2O = (2S,4S)-4-hydroxy-2,3,4,5-tetrahydrodipicolinate + NADH + H(+) [RHEA:35323]
  (S)-2,3,4,5-tetrahydrodipicolinate + NADP(+) + H2O = (2S,4S)-4-hydroxy-2,3,4,5-tetrahydrodipicolinate + NADPH + H(+) [RHEA:35331]

Sub-pathway: DL-2,6-diaminopimelate from LL-2,6-diaminopimelate
Step 1 of 1: diaminopimelate epimerase (EC 5.1.1.7). Genes: dapF (GJR95_18230, A0A6P1VYI7)
  (2S,6S)-2,6-diaminopimelate = meso-2,6-diaminopimelate [RHEA:15393]

Sub-pathway: L-lysine from DL-2,6-diaminopimelate
Step 1 of 1: diaminopimelate decarboxylase (EC 4.1.1.20). Genes: lysA (GJR95_20640, A0A6P1VWY6)
  meso-2,6-diaminopimelate + H(+) = L-lysine + CO2 [RHEA:15101]
